A KEGG organism pathway
Organism: Streptomyces microflavus (Prokaryotes > Bacteria > Actinomycetota > Streptomyces)
Derived from the reference map by orthology, which does not show that the pathway is active here.

Genes
- SFUL_918: D-alanyl-D-alanine dipeptidase (putative secreted protein) [K08641; EC 3.4.13.22]
- SFUL_5455: D-alanine--D-alanine ligase 2 [K01921; EC 6.3.2.4]
- SFUL_4547: Alanine racemase [K01775; EC 5.1.1.1]
- SFUL_1660: UDP-N-acetylmuramoyl-tripeptide--D-alanyl-D-alan i ne ligase [K01929; EC 6.3.2.10]
- SFUL_1659: Phospho-N-acetylmuramoyl-pentapeptide-transferas e [K01000; EC 2.7.8.13]
- SFUL_1656: UDP-N-acetylglucosamine-N-acetylmuramyl-(pentapeptide) pyrophosphoryl-undecaprenol N-acetylglucosamine transferase [K02563; EC 2.4.1.227]
- SFUL_5217: UDP-N-acetylglucosamine-N-acetylmuramyl-(pentapeptide) pyrophosphoryl-undecaprenol N-acetylglucosamine transferase 1 [K02563; EC 2.4.1.227]
- SFUL_4674: UDP-N-acetylglucosamine-N-acetylmuramyl-(pentapeptide) pyrophosphoryl-undecaprenol N-acetylglucosamine transferase 1 [K02563; EC 2.4.1.227]
- SFUL_2462: Membrane protein [K18353]
- SFUL_3341: Endonuclease/exonuclease/phosphatase [K18353]
- SFUL_1830: Endonuclease/exonuclease/phosphatase [K18353]

This pathway is Vancomycin resistance - Streptomyces microflavus.
KEGG pathway sfi01502
Class: Human Diseases > Drug resistance: antimicrobial

Vancomycin (VCM) is a glycopeptide antibiotic agent that inhibits the synthesis of peptidolgycan in the production of bacterial cell walls. It is active in most Gram-positive bacteria and acts by binding to the D-Ala-D-Ala C-terminus of pentapeptide, thus blocking the addition of subunits to the peptidoglycan backbone. The resistance to VCM was first described among enterococci in the late 1980s in Europe. Subsequently, vancomycin-resistant enteococci (VRE) have been observed in many countries. The genes encoding resistance are carried on plasmids that can tranfer themselves from cell to cell and on tranponsons that can jump from plamids to the chromosome. Up to now, at least six resistance operon types are characterized, namely VanA, VanB, VanC, VanD, VanE and VanG. The VanA and VanB operons are detected on plasmids or in the chromosome, whereas the rest are found in the chromosome. In addition, Streptomyces, which is non-pathogenic, non-glycopeptide-producing actinomycete, also shows high-level resistance to VCM. In Streptomyces, novel genes (vanK and vanJ) are characterized with no counterparts found in the resistance clusters of pathogenic bacteria. The expression of vancomycin resistance pathway is induced by the VanS-VanR two component system, and D-Ala-D-Lac or D-Ala-D-Ser dipsipeptides are formed in place of D-Ala-D-Ala dipeptide. Thus, VCM cannot bind to pentadepsipeptide[D-Lac] or pentadepsipeptide[D-Ser]. The D-Ala-D-Lac variation shows high levels of resistance to VCM, especially in VanA type, wheras the D-Ala-D-Ser variation shows low levels of resistance. The modified pepidoglycan can interact with cross-linking enzymes (PBPs), thus cell wall is successfully formed.
